Organism: Mus musculus (translated from human by orthology)
Evidence: text mining, prediction, high-throughput screens or automatic expansion of pathway diagrams; not curated as such by hand

Text-mined or predicted regulation:
1. Transcription factors without a cited paper, each regulates transcription of [this gene product]: Cebpa, Ctcf, E2f4, Egr1, Esr1, Ets1, Fos, Foxa1, Foxp1, Gata2, Gata3, Hnf4a, Mitf, Sox2, Stat1, Tfap2c [PAZAR, DoRothEA confidence D]; Etv1, Tcf7 [ReMap, DoRothEA confidence D]; Gabpa [ENCODE-proximal]

Target: Fbxw8
Identifier: Q8BIA4
Protein name: F-box/WD repeat-containing protein 8